Organism: Homo sapiens

Predicted complexes listed under this subunit:
1. [this subunit], C2orf69 [hu.MAP]

Subunit: COTL1